# MAPK signaling pathway - fly - Rattus norvegicus (rat)
KEGG pathway rno04013
Organism: Rattus norvegicus (rat) (Eukaryotes > Animals > Mammals > Rodents)
Projected from a reference pathway through KEGG orthologs, so not all of it need apply to this organism.
Class: Environmental Information Processing > Signal transduction

The mitogen-activated protein kinase (MAPK) signaling cascades that are highly conserved from yeast to mammals use protein phosphorylation to convey signals intracellularly, and play a crucial role in mitosis, apoptosis, motility and metabolism. In fruit fly, three major classes of MAPK pathways have been distinguished with little or no redundancy, including extracellular signal-regulated kinase (ERK) / Rolled, c-Jun N-terminal kinase (JNK) / Bsk, and p38 kinase. Signals from growth factors or mitogens are dominantly transduced by the ERK pathway, whereas the JNK and p38 pathways are activated mostly by environmental stresses. The MAPK signaling cascades are typically linked to regulation of gene expression, because transcription factors are often the targets of regulatory phosphorylation events.

## Interactions and regulation (reference wiring, genes placed by orthology)
- Egfr activates Shc1.
- Shc1 activates Sos1/Sos2.
- Sos1/Sos2 activates Kras.
- Kras activates Braf.
- Braf binds Ywhaq/Ywhaz/Ywhab.
- Braf phosphorylates Map2k1.
- Map2k1 phosphorylates Mapk1/Mapk3.
- Mapk1/Mapk3 inhibits Cic, Tle7 group (Tle7, Tle4, Tle2, Tle6, Tle1, Tle3) and Etv6 by phosphorylation.
- Mapk1/Mapk3 phosphorylates Ets1.
- Ets1 induces expression of Prox1.
- Tle7 group represses expression of Nr2e1.
- Cic represses expression of Nr2e1.
- Etv6 represses expression of Prox1.
- Rasa1 inhibits Kras.
- Ros1 activates Grb2 and Ptpn11.
- Grb2 activates Sos1/Sos2.
- Ptpn11 activates Grb2.
- Spry2 inhibits Grb2.
- Spry2 activates Rasa3.
- Rasa3 inhibits Kras.
- Ppp2cal1/Ppp2ca/Ppp2cb dephosphorylates Ksr2 and Braf.
- Ksr2 binds Ywhaq/Ywhaz/Ywhab.
- Cnksr2 activates Braf.
- Cnksr2 binds Samd12/Samd10.
- Ipo7 activates Mapk1/Mapk3.
- Xpo1 inhibits Etv6.
- Siah1 binds Tbl1x/Tbl1xr1.
- Siah1 activates Ube2d4l1 group (Ube2d4l1, Ube2d1, Ube2d2, Ube2d2b, Ube2d3, 120099227 [UBE2D]).
- Frk phosphorylates Dok2.
- Src phosphorylates Dok2.
- Tec phosphorylates Dok2.
- Rreb1 inhibits Jun.
- Jun induces expression of Bmp4, Mk1 group (Mk1, Pfn4, Pfn1, Pfn3, Pfn2, 102551431 [PFN]) and Dusp10.
- Dusp10 inhibits Mapk8/Mapk10/Mapk9 by dephosphorylation.
- Mapk8/Mapk10/Mapk9 phosphorylates Jun.
- Mapk8/Mapk10/Mapk9 inhibits Etv6 by phosphorylation.
- Etv6 represses expression of Bmp4, Mk1 group and Dusp10.
- Rac1 activates Tnik and Map3k9.
- Tnik phosphorylates Map3k9 and Map3k7.
- Tnik binds Traf6.
- Traf6 binds Map3k7.
- Map3k7 phosphorylates Map2k7 and Map2k4.
- Map2k4 phosphorylates Mapk8/Mapk10/Mapk9.
- Map2k7 phosphorylates Mapk8/Mapk10/Mapk9.
- Map3k9 phosphorylates Map2k7.
- Ppm1b inhibits Map3k9 and Map3k7 by dephosphorylation.
- Strn3/Strn/Strn4 binds Mapk8/Mapk10/Mapk9, Map2k7 and Jun.
- Cyld activates Traf6.
- Tab2 binds Traf6 and Map3k7.
- Map3k4 phosphorylates Map2k3.
- Map2k3 phosphorylates Mapk13 group (Mapk13, Mapk12, Mapk11, Mapk14).
- Mapk13 group phosphorylates Atf2 and Mef2a.
- Mapk13 group indirectly induces expression of Tbx2.
- Atf2 induces expression of Duox1/Duox2.
- Mef2a induces expression of Sod2.
- Map3k5 phosphorylates Map2k3.
- Map3k7 phosphorylates Map2k3.
- Map3k9 phosphorylates Map2k3.
- Bmp4 activates Bmpr1b.
- Bmpr1b acts indirectly on Mapk13 group.

## Genes
- Ets1 (24356): protein C-ets-1 [K02678]
- Sos1 (313845): son of sevenless homolog 1 [K03099]
- Sos2 (85384): son of sevenless homolog 2 [K03099]
- Traf6 (311245): TNF receptor-associated factor 6 [K03175; EC 2.3.2.27]
- Etv6 (312777): ETS translocation variant 6/7 [K03211]
- Rasa1 (25676): ras GTPase-activating protein 1 [K04352]
- Egfr (24329): epidermal growth factor receptor precursor [K04361; EC 2.7.10.1]
- Grb2 (81504): growth factor receptor-bound protein 2 [K04364]
- Braf (114486): serine/threonine-protein kinase B-raf isoform X6 [K04365; EC 2.7.11.1]
- Map2k1 (170851): dual specificity mitogen-activated protein kinase kinase 1 [K04368; EC 2.7.12.2]
- Mapk1 (116590): mitogen-activated protein kinase 1 [K04371; EC 2.7.11.24]
- Mapk3 (50689): mitogen-activated protein kinase 3 [K04371; EC 2.7.11.24]
- Ppp2cal1 (100362453): serine/threonine-protein phosphatase 2A catalytic subunit alpha isoform-like [K04382; EC 3.1.3.16]
- Ppp2ca (24672): serine/threonine-protein phosphatase 2A catalytic subunit alpha isoform [K04382; EC 3.1.3.16]
- Ppp2cb (24673): serine/threonine-protein phosphatase 2A catalytic subunit beta isoform [K04382; EC 3.1.3.16]
- Rac1 (363875): ras-related C3 botulinum toxin substrate 1 [K04392]
- Tab2 (308267): TGF-beta-activated kinase 1 and MAP3K7-binding protein 2 [K04404]
- Map3k9 (500690): mitogen-activated protein kinase kinase kinase 9 [K04417; EC 2.7.11.25]
- Map3k5 (365057): mitogen-activated protein kinase kinase kinase 5 [K04426; EC 2.7.11.25]
- Map3k7 (313121): mitogen-activated protein kinase kinase kinase 7 [K04427; EC 2.7.11.25]
- Map3k4 (308106): mitogen-activated protein kinase kinase kinase 4 [K04428; EC 2.7.11.25]
- Map2k4 (287398): dual specificity mitogen-activated protein kinase kinase 4 [K04430; EC 2.7.12.2]
- Map2k7 (363855): dual specificity mitogen-activated protein kinase kinase 7 [K04431; EC 2.7.12.2]
- Map2k3 (303200): dual specificity mitogen-activated protein kinase kinase 3 [K04432; EC 2.7.12.2]
- Mapk8 (116554): mitogen-activated protein kinase 8 [K04440; EC 2.7.11.24]
- Mapk10 (25272): mitogen-activated protein kinase 10 isoform 2 [K04440; EC 2.7.11.24]
- Mapk9 (50658): mitogen-activated protein kinase 9 isoform 2 [K04440; EC 2.7.11.24]
- Mapk13 (29513): mitogen-activated protein kinase 13 [K04441; EC 2.7.11.24]
- Mapk12 (60352): mitogen-activated protein kinase 12 [K04441; EC 2.7.11.24]
- Mapk11 (689314): mitogen-activated protein kinase 11 [K04441; EC 2.7.11.24]
- Mapk14 (81649): mitogen-activated protein kinase 14 [K04441; EC 2.7.11.24]
- Jun (24516): transcription factor AP-1 [K04448]
- Atf2 (81647): cyclic AMP-dependent transcription factor ATF-2 [K04450]
- Ppm1b (24667): protein phosphatase 1B isoform 1 [K04461; EC 3.1.3.16]
- Tle7 (100910419): transducin-like enhancer protein 7 isoform X2 [K04497]
- Tle4 (25565): transducin-like enhancer protein 4 [K04497]
- Tle2 (299636): transducin-like enhancer protein 2 [K04497]
- Tle6 (299637): transducin-like enhancer protein 6 isoform X1 [K04497]
- Tle1 (362533): transducin-like enhancer protein 1 [K04497]
- Tle3 (84424): transducin-like enhancer protein 3 [K04497]
- Siah1 (140941): E3 ubiquitin-protein ligase SIAH1 [K04506; EC 2.3.2.27]
- Tbl1x (302711): F-box-like/WD repeat-containing protein TBL1X [K04508]
- Tbl1xr1 (365755): F-box-like/WD repeat-containing protein TBL1XR1 [K04508]
- Sod2 (24787): superoxide dismutase [Mn], mitochondrial precursor [K04564; EC 1.15.1.1]
- Bmp4 (25296): bone morphogenetic protein 4 precursor [K04662]
- Ros1 (25346): proto-oncogene tyrosine-protein kinase ROS precursor [K05088; EC 2.7.10.1]
- Src (83805): proto-oncogene tyrosine-protein kinase Src [K05704; EC 2.7.10.2]
- 102551431: profilin-2-like [K05759]
- Mk1 (171436): Mk1 protein [K05759]
- Pfn4 (494222): profilin-4 [K05759]
- Pfn1 (64303): profilin-1 [K05759]
- Pfn3 (685936): profilin-3 [K05759]
- Pfn2 (81531): profilin-2 [K05759]
- Shc1 (85385): SHC-transforming protein 1 isoform b [K06279]
- Ube2d4l1 (100359803): ubiquitin-conjugating enzyme E2D 4 like 1 [K06689; EC 2.3.2.23]
- 120099227: ubiquitin-conjugating enzyme E2 D4-like [K06689; EC 2.3.2.23]
- Ube2d1 (361831): ubiquitin-conjugating enzyme E2 D1 [K06689; EC 2.3.2.23]
- Ube2d2 (641452): ubiquitin-conjugating enzyme E2 D2 [K06689; EC 2.3.2.23]
- Ube2d2b (79435): ubiquitin-conjugating enzyme E2 D2B [K06689; EC 2.3.2.23]
- Ube2d3 (81920): ubiquitin-conjugating enzyme E2 D3 [K06689; EC 2.3.2.23]
- Ptpn11 (25622): tyrosine-protein phosphatase non-receptor type 11 isoform 2 [K07293; EC 3.1.3.48]
- Tec (84492): tyrosine-protein kinase Tec [K07364; EC 2.7.10.2]
- Kras (24525): GTPase KRas [K07827]
- Nr2e1 (684085): nuclear receptor subfamily 2 group E member 1 [K08545]
- Cyld (312937): ubiquitin carboxyl-terminal hydrolase CYLD [K08601; EC 3.4.19.12]
- Tnik (294917): TRAF2 and NCK-interacting protein kinase [K08840; EC 2.7.11.1]
- Frk (79209): tyrosine-protein kinase FRK [K08892; EC 2.7.10.2]
- Mef2a (309957): myocyte-specific enhancer factor 2A [K09260]
- Tbx2 (303398): T-box protein 2 [K10176]
- Rasa3 (29372): ras GTPase-activating protein 3 [K12380]
- Duox1 (266807): dual oxidase 1 precursor [K13411; EC 1.6.3.1, 1.11.1.-]
- Duox2 (79107): dual oxidase 2 precursor [K13411; EC 1.6.3.1, 1.11.1.-]
- Bmpr1b (310914): bone morphogenetic protein receptor type-1B [K13578; EC 2.7.11.30]
- Xpo1 (85252): exportin-1 [K14290]
- Ywhaq (25577): 14-3-3 protein theta [K16197]
- Ywhaz (25578): 14-3-3 protein zeta/delta [K16197]
- Ywhab (56011): 14-3-3 protein beta/alpha [K16197]
- Spry2 (306141): protein sprouty homolog 2 [K17383]
- Cnksr2 (59322): connector enhancer of kinase suppressor of ras 2 isoform 1 [K17536]
- Strn3 (114520): striatin 1/3/4 [K17608]
- Strn (29149): striatin 1/3/4 [K17608]
- Strn4 (308392): striatin 1/3/4 [K17608]
- Ksr2 (288691): kinase suppressor of Ras 2 isoform X2 [K18529; EC 2.7.11.1]
- Rreb1 (306873): ras-responsive element-binding protein 1 [K20210]
- Prox1 (305066): prospero homeobox 1 [K20211]
- Dusp10 (63995): dual specificity protein phosphatase 10 [K20216; EC 3.1.3.16, 3.1.3.48]
- Ipo7 (308939): importin-7 [K20223]
- Cic (308435): capicua transcriptional repressor [K20225]
- Dok2 (290361): docking protein 2 [K20234]
- Samd12 (362910): sterile alpha motif domain-containing protein 10/12 [K28209]
- Samd10 (499957): sterile alpha motif domain-containing protein 10/12 [K28209]
